A KEGG organism pathway
Organism: Mycolicibacterium gilvum PYR-GCK (Prokaryotes > Bacteria > Actinomycetota > Mycolicibacterium)
The steps and any description are KEGG's general ones. This genome's genes are matched to them by orthology.

Reaction sequence 1:
(1) Nitrate => Nitrite. Nitrite + Acceptor + H2O <=> Nitrate + Reduced acceptor (R00798, EC 1.7.99.-). Catalysed by nitrate reductase / nitrite oxidoreductase, alpha subunit: Mflv_2156; nitrate reductase / nitrite oxidoreductase, beta subunit: Mflv_2157; nitrate reductase gamma subunit: Mflv_2159. Alternatively: Nitrate + Hydroquinone <=> Nitrite + Quinone + H2O (R09497, EC 1.7.5.1). Catalysed by nitrate reductase / nitrite oxidoreductase, alpha subunit: Mflv_2156; nitrate reductase / nitrite oxidoreductase, beta subunit: Mflv_2157; nitrate reductase gamma subunit: Mflv_2159.
(2) Nitrite => Ammonia. Ammonia + 3 NAD+ + 2 H2O <=> Nitrite + 3 NADH + 3 H+ (R00787, EC 1.7.1.15, 1.7.1.4). Catalysed by nitrite reductase (NADH) large subunit: Mflv_0387; nitrite reductase (NADH) small subunit: Mflv_0386; nitrite reductase [NAD(P)H] small subunit: Mflv_3012; nitrite reductase [NAD(P)H] large subunit: Mflv_3013.

Reaction sequence 2 (genes listed for only part of it):
(1) Nitrate <=> Nitrite. Reaction R00798 (Mflv_2156, Mflv_2157, Mflv_2159), as in step 1 of reaction sequence 1.
(2) Nitrite => Nitric oxide. Nitric oxide + H2O + Ferricytochrome c <=> Nitrite + Ferrocytochrome c + H+ (R00783, EC 1.7.2.1). Catalysed by nitrite reductase (NO-forming): Mflv_3489. Alternatively: Nitric oxide + H2O + Oxidized azurin <=> Nitrite + Reduced azurin + H+ (R00785, EC 1.7.2.1). Catalysed by nitrite reductase (NO-forming): Mflv_3489.
(3) Nitric oxide => Nitrous oxide. Reaction R00294. No gene is listed for this step.
(4) Nitrous oxide => Nitrogen. Reaction R02804. No gene is listed for this step.

Further reactions:
Nitrite => Ammonia. Ammonia + 3 NADP+ + 2 H2O <=> Nitrite + 3 NADPH + 3 H+ (R00789, EC 1.7.1.4). Catalysed by nitrite reductase [NAD(P)H] small subunit: Mflv_3012; nitrite reductase [NAD(P)H] large subunit: Mflv_3013.
Ammonia => L-Glutamine. ATP + L-Glutamate + Ammonia <=> ADP + Orthophosphate + L-Glutamine (R00253, EC 6.3.1.2). Catalysed by glutamine synthetase: Mflv_1300, Mflv_2596, Mflv_2909, Mflv_2928, Mflv_3319, Mflv_4065.
L-Glutamate <=> Ammonia. L-Glutamate + NAD+ + H2O <=> 2-Oxoglutarate + Ammonia + NADH + H+ (R00243, EC 1.4.1.2). Catalysed by glutamate dehydrogenase: Mflv_2569.
L-Glutamate <=> Ammonia. L-Glutamate + NADP+ + H2O <=> 2-Oxoglutarate + Ammonia + NADPH + H+ (R00248, EC 1.4.1.13, 1.4.1.4). Catalysed by glutamate dehydrogenase (NADP+): Mflv_1929; glutamate synthase (NADPH) large chain: Mflv_1114, Mflv_3593; glutamate synthase (NADPH) small chain: Mflv_1115, Mflv_3592.
L-Glutamine => L-Glutamate. 2 L-Glutamate + NADP+ <=> L-Glutamine + 2-Oxoglutarate + NADPH + H+ (R00114, EC 1.4.1.13). Catalysed by glutamate synthase (NADPH) large chain: Mflv_1114, Mflv_3593; glutamate synthase (NADPH) small chain: Mflv_1115, Mflv_3592.
CO2 => HCO3-. HCO3- + H+ <=> CO2 + H2O (R10092, EC 4.2.1.1). Catalysed by carbonic anhydrase: Mflv_1439, Mflv_2270.
HCO3- + Cyanate => Carbamate. Cyanate + H+ + HCO3- <=> CO2 + Carbamate (R03546, EC 4.2.1.104). Catalysed by cyanate lyase: Mflv_1997.
2-Nitropropane => Nitrite. Ethylnitronate + Oxygen + Reduced FMN <=> Acetaldehyde + Nitrite + FMN + H2O (R00025, EC 1.13.12.16). Catalysed by nitronate monooxygenase: Mflv_2277, Mflv_5156.

Other genes on the map:
Mflv_2155: major facilitator superfamily MFS_1 [K02575]
Mflv_3015: nitrite extrusion protein [K02575]

Name of this pathway: Nitrogen metabolism - Mycolicibacterium gilvum PYR-GCK
KEGG pathway mgi00910
Class: Metabolism > Energy metabolism

The biological process of the nitrogen cycle is a complex interplay among different microorganisms catalyzing different reactions, where nitrogen is found in various oxidation states ranging from +5 in nitrate to -3 in ammonia. The core nitrogen cycle involves four reduction pathways and two oxidation pathways. Nitrogen fixation is the process of reducing atmospheric molecular nitrogen to ammonia, a biologically useful reduced form incorporated into amino acids and other vital compounds. The ability of fixing atmospheric nitrogen by the nitrogenase enzyme complex is present in restricted prokaryotes (diazotrophs). The other reduction pathways are assimilatory nitrate reduction and dissimilatory nitrate reduction both for conversion to ammonia, and denitrification. Denitrification is a respiration in which nitrate or nitrite is reduced as a terminal electron acceptor under low oxygen or anoxic conditions, producing gaseous nitrogen compounds (N2, NO and N2O) to the atmosphere. The two oxidation pathways are nitrification and anaerobic ammonium oxidation (anammox). Nitrification is the oxidation of ammonia (NH3) with oxygen into nitrite followed by the oxidation of nitrite into nitrate. The first step is performed by ammonia-oxidizing microorganisms (e.g., Nitrosomonas and Nitrosococcus) and the second step by nitrite-oxidizing microorganisms (e.g., Nitrobacter). Anammox is a biochemical process of oxidizing ammonium (NH4+) into dinitrogen gas (N2) using nitrite as an electron acceptor. It occurs in the anammoxosome, a membrane bound compartment inside the cytoplasm, of anammox bacteria (e.g., Planctomycetes).

Modules complete in this genome:
Dissimilatory nitrate reduction, nitrate => ammonia (M00530)
